Organism: Mycolicibacterium hippocampi. Proteins placed by automatic annotation (unreviewed entries).

Member: UDP-glucose--hexose-1-phosphate uridylyltransferase (EC 2.7.7.12). Genes: HLY00_103 (A0A850PNH4)
  alpha-D-galactose 1-phosphate + UDP-alpha-D-glucose = alpha-D-glucose 1-phosphate + UDP-alpha-D-galactose [RHEA:13989]
Member: UDP-glucose 4-epimerase (EC 5.1.3.2). Genes: MHIP_59570 (A0A7I9ZX00), HLY00_2809 (A0A850PQS9)
  UDP-alpha-D-glucose = UDP-alpha-D-galactose [RHEA:22168]

Pathway: galactose metabolism (carbohydrate metabolism) in Mycolicibacterium hippocampi.
